Translation factors in Isoalcanivorax pacificus W11-5

Genome GCF_000299335.2 (Gammaproteobacteria); 11 of 21 orthologous groups present.

- TufA, Translation elongation factor EF-Tu, a GTPase (COG0050): S7S_RS02795 (WP_041025923.1, 397 aa)
- Pth, Peptidyl-tRNA hydrolase (COG0193; EC 3.1.1.29): S7S_RS13260 (WP_008738620.1, 196 aa)
- PrfA, Protein chain release factor RF1 (COG0216): S7S_RS13220 (WP_008738609.1, 362 aa)
- Efp, Translation elongation factor P (EF-P)/translation initiation factor 5A (eIF-5A) (COG0231): S7S_RS05770 (WP_008737883.1, 188 aa), S7S_RS15950 (WP_008733367.1, 189 aa)
- Tsf, Translation elongation factor EF-Ts (COG0264): S7S_RS12175 (WP_008736754.1, 293 aa)
- InfC, Translation initiation factor IF-3 (COG0290): S7S_RS10475 (WP_082027688.1, 206 aa)
- InfA, Translation initiation factor IF-1 (COG0361): S7S_RS08985 (WP_008737658.1, 72 aa)
- FusA, Translation elongation factor EF-G, a GTPase (COG0480): S7S_RS02855 (WP_008740419.1, 700 aa)
- InfB, Translation initiation factor IF-2, a GTPase (COG0532): S7S_RS16570 (WP_008733162.1, 908 aa)
- PrfB, Protein chain release factor PrfB (COG1186): S7S_RS12610 (WP_144401659.1, 372 aa), S7S_RS13805 (WP_008734116.1, 139 aa)
- PrfC, Peptide chain release factor RF-3 (COG4108): S7S_RS05175 (WP_008737382.1, 525 aa)
Not found in this genome: SUI1 (COG0023), SUI2 (COG1093), GCD2 (COG1184), eRF1 (COG1503), GCD7 (COG1601), TIF6 (COG1976), EFB1 (COG2092), SelB (COG3276), TEF1 (COG5256), GCD11 (COG5257)
